A KEGG organism pathway
Organism: Mycolicibacterium crocinum (Prokaryotes > Bacteria > Actinomycetota > Mycolicibacterium)
Genes are placed on KEGG's reference pathway by orthology. The organism may not use every step.

## Interactions and regulation (reference wiring, genes placed by orthology)
  Key: -> activation, -| inhibition, => induced expression, =| repressed expression, --- binding, -+- dissociation, ..> indirect effect, -/- lost interaction, ... state change.
  MI149_01535 [narL] => MI149_14400 [narG]; narH; narJ; narI
  Orthophosphate is linked to MI149_04195 [senX3] (relation type not given)
  MI149_04195 [senX3] -> MI149_04200 [regX3] (phosphorylation)
  MI149_04200 [regX3] => pstS; MI149_04195 [senX3]
  Potassium cation -> MI149_23480 [kdpD]
  MI149_23480 [kdpD] -> MI149_23485 [kdpE] (phosphorylation)
  MI149_23485 [kdpE] => kdpA; kdpB; MI149_23475 [kdpC]
  MI149_24010 [mprB] -> MI149_24015 [mprA] (phosphorylation)
  MI149_24015 [mprA] => MI149_24005 [pepD]/MI149_16040 [pepD]
  CO is linked to MI149_12860 [devS]/MI149_21415 [devS] (relation type not given)
  MI149_12860 [devS]/MI149_21415 [devS] -> MI149_21410 [devR]/MI149_24505 [devR]/MI149_12740 [devR] (phosphorylation)
  Nitric oxide is linked to MI149_12860 [devS]/MI149_21415 [devS] (relation type not given)
  Oxygen is linked to MI149_16990 [prrB]/MI149_24580 [prrB]/MI149_01840 [prrB] (relation type not given)
  MI149_16990 [prrB]/MI149_24580 [prrB]/MI149_01840 [prrB] -> prrA/MI149_01835 [prrA] (phosphorylation)
  MI149_20090 [trcS] -> MI149_20095 [trcR] (phosphorylation)
  mtrB -> mtrA (phosphorylation)
  mtrA => dnaA
  MI149_11210 [glnD] -> MI149_11205 [glnB]
  Hydrogen is linked to the complex of MI149_09320 [hupU] + MI149_09315 [hupV] (relation type not given)

## Genes
  MI149_04195: ATP-binding protein [K07768; EC 2.7.13.3]
  MI149_04200: response regulator transcription factor [K07776]
  pstS (MI149_25335): phosphate ABC transporter substrate-binding protein PstS [K02040]
  pstS (MI149_29285): phosphate ABC transporter substrate-binding protein PstS [K02040]
  MI149_23070: trypsin-like peptidase domain-containing protein [K04771; EC 3.4.21.107]
  MI149_23480: sensor histidine kinase KdpD [K07646; EC 2.7.13.3]
  MI149_23485: response regulator [K07667]
  kdpA (MI149_23465): potassium-transporting ATPase subunit KdpA [K01546]
  kdpB (MI149_23470): potassium-transporting ATPase subunit KdpB [K01547; EC 7.2.2.6]
  MI149_23475: potassium-transporting ATPase subunit C [K01548]
  MI149_14110: heme A synthase [K02259; EC 1.17.99.9]
  MI149_24010: HAMP domain-containing histidine kinase [K07653; EC 2.7.13.3]
  MI149_24015: response regulator transcription factor [K07669]
  MI149_24005: trypsin-like peptidase domain-containing protein [K08372; EC 3.4.21.-]
  MI149_16040: trypsin-like peptidase domain-containing protein [K08372; EC 3.4.21.-]
  mtrB (MI149_08490): MtrAB system histidine kinase MtrB [K07654; EC 2.7.13.3]
  mtrA (MI149_08485): two-component system response regulator MtrA [K07670]
  dnaA (MI149_00005): chromosomal replication initiator protein DnaA [K02313]
  MI149_16990: HAMP domain-containing histidine kinase [K07655; EC 2.7.13.3]
  MI149_24580: HAMP domain-containing histidine kinase [K07655; EC 2.7.13.3]
  MI149_01840: HAMP domain-containing histidine kinase [K07655; EC 2.7.13.3]
  prrA (MI149_24575): two-component system response regulator PrrA [K07671]
  MI149_01835: response regulator transcription factor [K07671]
  MI149_20090: HAMP domain-containing histidine kinase [K07656; EC 2.7.13.3]
  MI149_20095: response regulator transcription factor [K07672]
  MI149_09890: M15 family metallopeptidase [K08641; EC 3.4.13.22]
  MI149_28530: M15 family metallopeptidase [K07260; EC 3.4.17.14]
  MI149_21185: CoA ester lyase [K01644; EC 4.1.3.34]
  MI149_23040: CoA ester lyase [K01644; EC 4.1.3.34]
  MI149_22990: NADP-dependent malic enzyme [K00027; EC 1.1.1.38]
  MI149_01535: response regulator transcription factor [K07684]
  MI149_14400: nitrate reductase subunit alpha [K00370; EC 1.7.5.1, 1.7.99.-]
  narH (MI149_14405): nitrate reductase subunit beta [K00371; EC 1.7.5.1, 1.7.99.-]
  narI (MI149_14415): respiratory nitrate reductase subunit gamma [K00374; EC 1.7.5.1, 1.7.99.-]
  narJ (MI149_14410): nitrate reductase molybdenum cofactor assembly chaperone [K00373]
  MI149_12860: GAF domain-containing protein [K07682; EC 2.7.13.3]
  MI149_21415: GAF domain-containing sensor histidine kinase [K07682; EC 2.7.13.3]
  MI149_21410: response regulator transcription factor [K07695]
  MI149_24505: response regulator transcription factor [K07695]
  MI149_12740: response regulator transcription factor [K07695]
  MI149_26840: TadA family conjugal transfer-associated ATPase [K02283; EC 7.4.2.8]
  MI149_26835: type II secretion system F family protein [K12510]
  MI149_11210: [protein-PII] uridylyltransferase [K00990; EC 2.7.7.59]
  MI149_11205: P-II family nitrogen regulator [K04751]
  MI149_16765: glutamine synthetase family protein [K01915; EC 6.3.1.2]
  glnA (MI149_19130): type I glutamate--ammonia ligase [K01915; EC 6.3.1.2]
  glnA (MI149_19160): type I glutamate--ammonia ligase [K01915; EC 6.3.1.2]
  glnT (MI149_20220): type III glutamate--ammonia ligase [K01915; EC 6.3.1.2]
  MI149_20625: glutamine synthetase III [K01915; EC 6.3.1.2]
  glnT (MI149_27265): type III glutamate--ammonia ligase [K01915; EC 6.3.1.2]
  MI149_11585: glutamine synthetase family protein [K01915; EC 6.3.1.2]
  MI149_08985: TIGR00366 family protein [K02106]
  MI149_16885: acetyl-CoA acetyltransferase [K00626; EC 2.3.1.9]
  MI149_21660: acetyl-CoA C-acetyltransferase [K00626; EC 2.3.1.9]
  MI149_21745: thiolase family protein [K00626; EC 2.3.1.9]
  MI149_22225: acetyl-CoA C-acetyltransferase [K00626; EC 2.3.1.9]
  MI149_24120: acetyl-CoA acetyltransferase [K00626; EC 2.3.1.9]
  MI149_24430: acetyl-CoA acetyltransferase [K00626; EC 2.3.1.9]
  MI149_24890: acetyl-CoA C-acetyltransferase [K00626; EC 2.3.1.9]
  MI149_25150: thiolase family protein [K00626; EC 2.3.1.9]
  MI149_25205: acetyl-CoA C-acetyltransferase [K00626; EC 2.3.1.9]
  MI149_26090: thiolase domain-containing protein [K00626; EC 2.3.1.9]
  MI149_26225: steroid 3-ketoacyl-CoA thiolase [K00626; EC 2.3.1.9]
  MI149_26290: acetyl-CoA C-acetyltransferase [K00626; EC 2.3.1.9]
  MI149_02170: acetyl-CoA C-acetyltransferase [K00626; EC 2.3.1.9]
  MI149_06525: acetyl-CoA C-acetyltransferase [K00626; EC 2.3.1.9]
  MI149_07840: thiolase family protein [K00626; EC 2.3.1.9]
  MI149_06130: cation:dicarboxylase symporter family transporter [K11103]
  MI149_09320: hydrogenase [K23548; EC 1.12.99.6]
  MI149_09315: nickel-dependent hydrogenase large subunit [K23549; EC 1.12.99.6]
  MI149_10795: hydrogenase expression protein HypE [K06282; EC 1.12.99.6]
  MI149_10790: nickel-dependent hydrogenase large subunit [K06281; EC 1.12.99.6]
  MI149_28760: protein-glutamate O-methyltransferase CheR [K00575; EC 2.1.1.80]
  MI149_24280: PAS domain S-box protein [K13924; EC 2.1.1.80, 3.1.1.61]
  MI149_24270: chemotaxis protein CheB [K03412; EC 3.1.1.61, 3.5.1.44]
  MI149_28755: chemotaxis protein CheB [K03412; EC 3.1.1.61, 3.5.1.44]
  MI149_12765: chemotaxis protein CheB [K03412; EC 3.1.1.61, 3.5.1.44]
  crp (MI149_26905): cAMP-activated global transcriptional regulator CRP [K10914]
  MI149_01090: Crp/Fnr family transcriptional regulator [K10914]
  MI149_18420: cytochrome ubiquinol oxidase subunit I [K00425; EC 7.1.1.7]
  cydB (MI149_18425): cytochrome d ubiquinol oxidase subunit II [K00426; EC 7.1.1.7]
  MI149_19280: low molecular weight phosphotyrosine protein phosphatase [K25307; EC 3.1.3.48]
  MI149_05405: low molecular weight phosphatase family protein [K25307; EC 3.1.3.48]
  MI149_01125: cellulase family glycosylhydrolase [K01179; EC 3.2.1.4]
  MI149_01955: glycoside hydrolase family 6 protein [K01179; EC 3.2.1.4]

Name of this pathway: Two-component system - Mycolicibacterium crocinum
KEGG pathway mcro02020
Class: Environmental Information Processing > Signal transduction

Two-component signal transduction systems enable bacteria to sense, respond, and adapt to changes in their environment or in their intracellular state. Each two-component system consists of a sensor protein-histidine kinase (HK) and a response regulator (RR). In the prototypical two-component pathway, the sensor HK phosphorylates its own conserved His residue in response to a signal(s) in the environment. Subsequently, the phosphoryl group of HK is transferred onto a specific Asp residue on the RR. The activated RR can then effect changes in cellular physiology, often by regulating gene expression. Two-component pathways thus often enable cells to sense and respond to stimuli by inducing changes in transcription.
